Organism: Setaria italica
Source: MapMan bin assignment (PLAZA 5.0)

Genes assigned to this bin (2):
- Seita.5G331200
- Seita.1G292700

MapMan bin: Cytoskeleton organisation > nuclear dynamics > nuclear shape determination > lamin-like protein (CRWN)
Identifier: 20.4.3.1
Parent bin: Cytoskeleton organisation > nuclear dynamics > nuclear shape determination
